A KEGG organism pathway
Organism: Methanolobus zinderi (Prokaryotes > Archaea > Methanobacteriota > Methanolobus)
Genes are placed on KEGG's reference pathway by orthology. The organism may not use every step.
Only part of this genome's gene assignments is listed here.

[Reactions]
  Nitrogen => Ammonia. 16 ATP + Nitrogen + 8 Reduced ferredoxin + 8 H+ + 16 H2O <=> 16 Orthophosphate + 16 ADP + 8 Oxidized ferredoxin + 2 Ammonia + Hydrogen (R05185, EC 1.18.6.1). Catalysed by nitrogenase molybdenum-iron protein alpha chain: nifD (HWN40_01980); nitrogenase iron protein NifH: nifH (HWN40_01995); nitrogenase molybdenum-iron protein beta chain: nifK (HWN40_01975).
  Ammonia => L-Glutamine. ATP + L-Glutamate + Ammonia <=> ADP + Orthophosphate + L-Glutamine (R00253, EC 6.3.1.2). Catalysed by glutamine synthetase: glnA (HWN40_01890), glnA (HWN40_01920).
  L-Glutamate <=> Ammonia. L-Glutamate + NADP+ + H2O <=> 2-Oxoglutarate + Ammonia + NADPH + H+ (R00248, EC 1.4.1.13). Catalysed by glutamate synthase (NADPH) small chain: gltA (HWN40_10485).
  L-Glutamine => L-Glutamate. 2 L-Glutamate + NADP+ <=> L-Glutamine + 2-Oxoglutarate + NADPH + H+ (R00114, EC 1.4.1.13). Catalysed by glutamate synthase (NADPH) small chain: gltA.
  Hydroxylamine => Ammonia. Ammonia + NAD+ + H2O <=> Hydroxylamine + NADH + H+ (R00143, EC 1.7.99.1). Catalysed by hydroxylamine reductase: hcp (HWN40_07680).

This pathway is Nitrogen metabolism - Methanolobus zinderi.
KEGG pathway mzi00910
Class: Metabolism > Energy metabolism

[Modules complete in this genome]
  Nitrogen fixation, nitrogen => ammonia (M00175)
